# beta-Alanine metabolism - Corallococcus macrosporus HW-1
KEGG pathway mfu00410
Organism: Corallococcus macrosporus HW-1 (Prokaryotes > Bacteria > Myxococcota > Corallococcus)
Projected from a reference pathway through KEGG orthologs, so not all of it need apply to this organism.
Class: Metabolism > Metabolism of other amino acids

[Reactions]
* Propanoyl-CoA <=> Propenoyl-CoA. Electron-transferring flavoprotein + Propanoyl-CoA <=> Reduced electron-transferring flavoprotein + Propenoyl-CoA (R04432, EC 1.3.8.1). Catalysed by butyryl-CoA dehydrogenase: LILAB_27180.
* Propanoyl-CoA <=> Propenoyl-CoA. Propanoyl-CoA + Oxygen <=> Propenoyl-CoA + Hydrogen peroxide (R12356, EC 1.3.3.6). Catalysed by acyl-CoA oxidase: LILAB_14395.
* Propenoyl-CoA <=> 3-Hydroxypropionyl-CoA. 3-Hydroxypropionyl-CoA <=> Propenoyl-CoA + H2O (R03045, EC 4.2.1.17). Catalysed by 3-hydroxyacyl-CoA dehydrogenase / enoyl-CoA hydratase / 3-hydroxybutyryl-CoA epimerase: LILAB_11490, fadJ (LILAB_34685).
* 3-Oxopropanoate => Acetyl-CoA. 3-Oxopropanoate + CoA + NAD+ <=> Acetyl-CoA + CO2 + NADH + H+ (R00705, EC 1.2.1.18, 1.2.1.27). Catalysed by malonate-semialdehyde dehydrogenase (acetylating) / methylmalonate-semialdehyde dehydrogenase: LILAB_08125.
* 3-Oxopropanoate => Acetyl-CoA. 3-Oxopropanoate + CoA + NADP+ <=> Acetyl-CoA + CO2 + NADPH + H+ (R00706, EC 1.2.1.18). Catalysed by malonate-semialdehyde dehydrogenase (acetylating) / methylmalonate-semialdehyde dehydrogenase: LILAB_08125.
* beta-Alanine <=> 3-Oxopropanoate. beta-Alanine + 2-Oxoglutarate <=> 3-Oxopropanoate + L-Glutamate (R00908, EC 2.6.1.19). Catalysed by 4-aminobutyrate aminotransferase: LILAB_14525.
* beta-Alanine => Pantothenate. ATP + (R)-Pantoate + beta-Alanine <=> AMP + Diphosphate + Pantothenate (R02473, EC 6.3.2.1). Catalysed by pantoate--beta-alanine ligase: panC (LILAB_18045).
* L-Aspartate => beta-Alanine. L-Aspartate <=> beta-Alanine + CO2 (R00489, EC 4.1.1.11). Catalysed by aspartate 1-decarboxylase: LILAB_12310.
* 3-Aminopropanal => beta-Alanine. 3-Aminopropanal + NAD+ + H2O <=> beta-Alanine + NADH + H+ (R00904, EC 1.2.1.3). Catalysed by aldehyde dehydrogenase (NAD+): LILAB_05690, LILAB_05695, LILAB_11495.
* 4-Aminobutyraldehyde => 4-Aminobutanoate. 4-Aminobutyraldehyde + NAD+ + H2O <=> 4-Aminobutanoate + NADH + H+ (R02549, EC 1.2.1.3). Catalysed by aldehyde dehydrogenase (NAD+): LILAB_05690, LILAB_05695, LILAB_11495.
